Organism: Paludibacterium purpuratum. Proteins placed by automatic annotation (unreviewed entries).

Sub-pathway: AMP from ADP
Step 1 of 1: adenylate kinase (EC 2.7.4.3). Genes: adk (DFP86_103249, A0A4R7BBW0)
  AMP + ATP = 2 ADP [RHEA:12973]

Sub-pathway: AMP from adenine
Step 1 of 1: adenine phosphoribosyltransferase (EC 2.4.2.7). Genes: apt (DFP86_1033, A0A4R7B964)
  AMP + diphosphate = 5-phospho-alpha-D-ribose 1-diphosphate + adenine [RHEA:16609]

Pathway: AMP biosynthesis via salvage pathway (purine metabolism) in Paludibacterium purpuratum.
